MapMan bin: Protein homeostasis > ubiquitin-proteasome system > membrane-associated protein degradation > CDC48-NPL4-UFD1 chaperone complex > component UFD1
Species: Malus domestica
Database: MapMan bin assignment (PLAZA 5.0)
Identifier: 19.2.4.1.2
Parent bin: Protein homeostasis > ubiquitin-proteasome system > membrane-associated protein degradation > CDC48-NPL4-UFD1 chaperone complex

Genes assigned to this bin (6):
MD02G1066100, MD03G1088700, MD05G1055400, MD10G1062700, MD11G1097700, MD15G1196800
